# angiotensin III signaling pathway

Organism: Ictidomys tridecemlineatus
Source: Rat Genome Database Pathway Ontology annotations
Evidence codes: ISO sequence orthology

Angiotensin III is derived from angiotensin II through the action of aminopeptidase A and in turn is cleaved by aminopeptidase N to generate angiotensin IV. Angiotensin III appears to function in a manner similar to angiotensin II. It plays a role in vasoconstriction and the control of arterial blood pressure. Angiotensin III may be the effective angiotensin peptide in the central nervous system.

Genes annotated directly (4):
- Agt (angiotensinogen): ISO PMID:11295571
- Agtr1 (angiotensin II receptor type 1): ISO PMID:11295571
- Agtr2 (angiotensin II receptor type 2): ISO PMID:11295571
- Enpep (glutamyl aminopeptidase): ISO PMID:15638741; ISO PMID:16537183

Identifier: PW:0000457
Parent terms: is a angiotensin signaling pathway
Child terms with annotated genes: angiotensin III signaling pathway via AT1 receptor (1); angiotensin III signaling pathway via AT2 receptor (2)
